# Secondary metabolism > terpenoids > isoprenyl diphosphate biosynthesis > isoprenyl diphosphate synthase (IDS)

Organism: Carpinus fangiana
Source: MapMan bin assignment (PLAZA 5.0)

Genes assigned to this bin (3):
- Cfa004266
- Cfa005310
- Cfa007822

Identifier: 9.1.3.3
Parent bin: Secondary metabolism > terpenoids > isoprenyl diphosphate biosynthesis
